A KEGG organism pathway
Organism: Fervidibacter sacchari (Prokaryotes > Bacteria > Bacteria incertae sedis > Fervidibacter)
Derived from the reference map by orthology, which does not show that the pathway is active here.

Genes:
Q2T83_05890: MraY family glycosyltransferase [K02851; EC 2.7.8.33, 2.7.8.35]
Q2T83_12330: MraY family glycosyltransferase [K02851; EC 2.7.8.33, 2.7.8.35]
cysE (Q2T83_11715): serine O-acetyltransferase [K00640; EC 2.3.1.30]

Name of this pathway: Exopolysaccharide biosynthesis - Fervidibacter sacchari
KEGG pathway fsh00543
Class: Metabolism > Glycan biosynthesis and metabolism
